# Protein homeostasis > ubiquitin-proteasome system

Organism: Setaria italica
Source: MapMan bin assignment (PLAZA 5.0)

Protein homeostasis > ubiquitin-proteasome system > N-degron pathways (34):
- Seita.1G193800
- Seita.1G237900
- Seita.2G174100
- Seita.2G236500
- Seita.3G031000
- Seita.3G122400
- Seita.3G223800
- Seita.3G258500
- Seita.3G387300
- Seita.4G042200
- Seita.4G204800
- Seita.4G214700
- Seita.4G230000
- Seita.5G012500
- Seita.5G099700
- Seita.5G102700
- Seita.5G125400
- Seita.5G132600
- Seita.5G255300
- Seita.5G324900
- Seita.6G000800
- Seita.6G076200
- Seita.6G188200
- Seita.7G244100
- Seita.7G270600
- Seita.8G209400
- Seita.9G150300
- Seita.9G152100
- Seita.9G152200
- Seita.9G229800
- Seita.9G236200
- Seita.9G428900
- Seita.9G477600
- Seita.9G540300

Protein homeostasis > ubiquitin-proteasome system > ubiquitin-fold protein conjugation (466):
Seita.6G150600, Seita.5G330600, Seita.9G361700, Seita.7G295400, Seita.6G169600, Seita.1G078900, Seita.1G219700, Seita.6G186400, Seita.9G482800, Seita.8G176200, Seita.7G141400, Seita.5G177000, Seita.9G538800, Seita.1G322200, Seita.6G228800, Seita.8G016000, Seita.3G101900, Seita.3G374600, Seita.4G189200, Seita.2G193000, Seita.9G360300, Seita.5G026700, Seita.7G177900, Seita.4G094100, Seita.5G412000,
Seita.4G088200, Seita.9G349700, Seita.1G078800, Seita.1G130900, Seita.9G243100, Seita.6G010800, Seita.7G218600, Seita.5G353200, Seita.5G081000, Seita.4G189800, Seita.1G197500, Seita.8G011700, Seita.3G139600, Seita.5G392700, Seita.7G099900, Seita.1G313700, Seita.2G371700, Seita.J004600, Seita.9G521900, Seita.7G209400, Seita.8G019500, Seita.4G172600, Seita.2G167200, Seita.2G238400, Seita.5G084800,
Seita.2G195300, Seita.5G082500, Seita.3G146900, Seita.3G045100, Seita.5G148800, Seita.2G119800, Seita.9G140300, Seita.3G404600, Seita.4G253400, Seita.9G443600, Seita.7G272700, Seita.1G366700, Seita.2G378000, Seita.9G342800, Seita.1G241600, Seita.9G511800, Seita.4G048100, Seita.5G355600, Seita.7G262700, Seita.6G203000, Seita.4G061700, Seita.5G172000, Seita.4G164500, Seita.5G351300, Seita.3G009200,
Seita.1G059400, Seita.5G405200, Seita.2G397600, Seita.5G416600, Seita.7G110600, Seita.2G290700, Seita.7G329600, Seita.5G071700, Seita.5G280100, Seita.2G087900, Seita.1G001500, Seita.5G450900, Seita.8G189600, Seita.8G221400, Seita.1G203900, Seita.4G120300, Seita.7G159200, Seita.2G300900, Seita.9G549500, Seita.6G100100, Seita.2G352600, Seita.2G246700, Seita.5G131600, Seita.8G017600, Seita.4G018000,
Seita.2G139900, Seita.9G139400, Seita.3G041300, Seita.4G001300, Seita.9G337900, Seita.2G215900, Seita.6G144900, Seita.5G403700, Seita.1G347600, Seita.6G166300, Seita.7G032800, Seita.3G077800, Seita.7G118000, Seita.1G249200, Seita.9G214800, Seita.2G288200, Seita.9G305200, Seita.7G220100, Seita.9G060600, Seita.9G236200, Seita.3G379200, Seita.3G311100, Seita.9G422000, Seita.9G474100, Seita.9G243300,
Seita.2G442500, Seita.3G203000, Seita.4G220000, Seita.4G187100, Seita.8G115900, Seita.5G384600, Seita.1G186400, Seita.4G164400, Seita.1G017500, Seita.3G199100, Seita.9G452400, Seita.2G394100, Seita.3G369000, Seita.2G396500, Seita.4G275300, Seita.6G169500, Seita.6G026200, Seita.1G116800, Seita.5G167800, Seita.9G230500, Seita.5G005200, Seita.7G094300, Seita.9G483400, Seita.3G031100, Seita.1G326400,
Seita.3G007400, Seita.4G061100, Seita.4G001100, Seita.1G289700, Seita.3G327700, Seita.4G172200, Seita.3G209400, Seita.3G007200, Seita.5G126400, Seita.6G253200, Seita.4G042500, Seita.2G364100, Seita.2G143200, Seita.1G167900, Seita.3G171700, Seita.1G086300, Seita.3G405200, Seita.5G266700, Seita.1G279400, Seita.2G281700, Seita.1G203700, Seita.8G027500, Seita.3G104300, Seita.2G408000, Seita.3G046500,
Seita.3G064300, Seita.2G207500, Seita.3G254200, Seita.2G215600, Seita.7G319200, Seita.4G101700, Seita.7G220400, Seita.7G204700, Seita.7G272600, Seita.7G331900, Seita.4G045500, Seita.2G152700, Seita.3G146000, Seita.4G015300, Seita.2G016600, Seita.5G419800, Seita.3G213700, Seita.3G074900, Seita.3G317800, Seita.7G028700, Seita.7G226600, Seita.2G312700, Seita.1G273100, Seita.9G238100, Seita.1G347500,
Seita.9G164800, Seita.3G302000, Seita.7G077100, Seita.2G104200, Seita.2G119700, Seita.8G102100, Seita.1G345800, Seita.7G167800, Seita.2G044600, Seita.2G246800, Seita.1G161800, Seita.5G309700, Seita.9G311400, Seita.4G185300, Seita.3G236100, Seita.5G411200, Seita.9G560800, Seita.7G303700, Seita.5G436600, Seita.2G044500, Seita.9G118700, Seita.5G251400, Seita.1G280900, Seita.2G270300, Seita.9G403200,
Seita.6G230200, Seita.4G283400, Seita.1G195400, Seita.3G272800, Seita.3G401100, Seita.1G369300, Seita.2G237900, Seita.1G018300, Seita.2G364400, Seita.4G100900, Seita.5G367900, Seita.5G461100, Seita.3G306600, Seita.2G227900, Seita.1G203400, Seita.9G494800, Seita.3G216600, Seita.5G113000, Seita.1G018800, Seita.9G169800, Seita.1G327300, Seita.4G189400, Seita.7G262400, Seita.4G193900, Seita.2G420900,
Seita.9G040300, Seita.2G207000, Seita.2G250600, Seita.1G319400, Seita.1G188700, Seita.7G127100, Seita.4G259900, Seita.7G328100, Seita.3G197100, Seita.1G066200, Seita.1G311700, Seita.7G266900, Seita.2G109400, Seita.2G206800, Seita.2G366300, Seita.1G132000, Seita.4G247100, Seita.6G195000, Seita.8G001900, Seita.6G169400, Seita.2G419400, Seita.3G251800, Seita.1G379700, Seita.3G205500, Seita.4G172000,
Seita.6G195100, Seita.2G396400, Seita.6G238600, Seita.7G217500, Seita.3G083500, Seita.9G507400, Seita.8G226200, Seita.7G203100, Seita.4G186900, Seita.9G338200, Seita.1G270700, Seita.3G158100, Seita.9G293600, Seita.5G038400, Seita.1G282500, Seita.2G192500, Seita.3G320300, Seita.2G270200, Seita.5G041700, Seita.1G203800, Seita.4G265000, Seita.5G162500, Seita.7G219900, Seita.9G063000, Seita.4G196800,
Seita.5G302800, Seita.6G179500, Seita.9G060400, Seita.3G229200, Seita.1G185100, Seita.3G037700, Seita.5G177300, Seita.3G023500, Seita.9G063700, Seita.2G315700, Seita.4G101800, Seita.3G071000, Seita.9G138500, Seita.1G012100, Seita.2G206900, Seita.3G193800, Seita.1G275700, Seita.1G278900, Seita.7G057600, Seita.9G360900, Seita.5G384500, Seita.1G100400, Seita.2G413800, Seita.1G207400, Seita.7G220300,
Seita.1G000300, Seita.6G097400, Seita.5G250800, Seita.3G276500, Seita.6G198800, Seita.7G209900, Seita.1G317600, Seita.2G176000, Seita.1G178800, Seita.9G540300, Seita.5G167900, Seita.6G131900, Seita.6G047700, Seita.5G149000, Seita.5G275200, Seita.9G513200, Seita.1G379200, Seita.1G317000, Seita.7G209800, Seita.5G466600, Seita.9G459200, Seita.3G171500, Seita.8G002400, Seita.3G013900, Seita.4G050800,
Seita.9G520100, Seita.6G246700, Seita.9G034300, Seita.5G421200, Seita.3G148200, Seita.1G109900, Seita.2G110900, Seita.9G428900, Seita.2G419300, Seita.6G202900, Seita.5G462200, Seita.1G197600, Seita.2G127600, Seita.4G149000, Seita.4G262800, Seita.9G419400, Seita.7G205000, Seita.6G017700, Seita.6G073900, Seita.4G173000, Seita.8G248200, Seita.2G309300, Seita.9G213500, Seita.6G089800, Seita.7G148700,
Seita.1G304100, Seita.5G375700, Seita.9G163200, Seita.9G165100, Seita.3G375500, Seita.7G053100, Seita.3G389400, Seita.5G322600, Seita.9G144500, Seita.2G165500, Seita.3G117900, Seita.8G124600, Seita.6G003600, Seita.8G226000, Seita.2G203200, Seita.5G332700, Seita.4G282100, Seita.1G291300, Seita.9G360400, Seita.9G482400, Seita.2G396600, Seita.3G269700, Seita.9G497900, Seita.1G001400, Seita.3G152200,
Seita.2G100600, Seita.5G389600, Seita.2G130600, Seita.7G116200, Seita.5G421700, Seita.4G123000, Seita.9G367100, Seita.2G414800, Seita.7G095300, Seita.9G400400, Seita.1G020400, Seita.3G155400, Seita.7G333100, Seita.7G270000, Seita.5G219900, Seita.1G087400, Seita.4G172500, Seita.3G183800, Seita.5G045000, Seita.1G024300, Seita.7G145000, Seita.3G389200, Seita.9G204200, Seita.1G075500, Seita.5G263300,
Seita.4G288400, Seita.9G452800, Seita.2G173600, Seita.1G011900, Seita.1G334800, Seita.4G105400, Seita.2G292700, Seita.1G309100, Seita.2G324000, Seita.1G016700, Seita.7G006200, Seita.2G189500, Seita.9G498900, Seita.5G363900, Seita.9G465900, Seita.1G317200, Seita.3G018200, Seita.1G017900, Seita.9G461700, Seita.2G246600, Seita.2G307200, Seita.9G575000, Seita.4G069500, Seita.7G117900, Seita.9G439100,
Seita.2G302400, Seita.3G339100, Seita.1G013600, Seita.6G090500, Seita.6G241000, Seita.3G302600, Seita.9G165200, Seita.9G466900, Seita.3G122300, Seita.9G378400, Seita.5G428500, Seita.5G351000, Seita.2G303300, Seita.4G109000, Seita.7G247300, Seita.4G042200

Protein homeostasis > ubiquitin-proteasome system > ubiquitin-fold protein deconjugation (68):
Seita.6G198900 Seita.9G284600 Seita.2G252800 Seita.5G110200 Seita.6G082500 Seita.7G092400 Seita.7G119600 Seita.6G220300 Seita.9G510300 Seita.9G504600 Seita.1G204800 Seita.2G037800 Seita.4G049200 Seita.5G310600 Seita.3G032900 Seita.4G192800 Seita.2G156400 Seita.2G420600 Seita.8G096900 Seita.9G002500 Seita.3G382600 Seita.5G197000 Seita.4G147600 Seita.1G362500 Seita.8G159100
Seita.6G226900 Seita.5G040200 Seita.3G030300 Seita.9G145100 Seita.7G083700 Seita.6G252100 Seita.5G163000 Seita.9G225200 Seita.3G309300 Seita.1G350200 Seita.1G371300 Seita.2G235700 Seita.9G407900 Seita.3G362300 Seita.2G264400 Seita.6G008900 Seita.5G334000 Seita.3G183900 Seita.1G020500 Seita.2G428500 Seita.5G416300 Seita.6G054700 Seita.3G388400 Seita.9G045200 Seita.1G074000
Seita.5G009800 Seita.1G077300 Seita.4G266700 Seita.3G021100 Seita.1G257100 Seita.2G042100 Seita.8G116100 Seita.7G098300 Seita.7G097800 Seita.7G261700 Seita.6G220200 Seita.6G204400 Seita.9G457800 Seita.1G368400 Seita.6G185200 Seita.2G319200 Seita.9G567600 Seita.3G361900

Protein homeostasis > ubiquitin-proteasome system > membrane-associated protein degradation (40):
- Seita.1G046900
- Seita.1G061900
- Seita.1G063800
- Seita.1G209600
- Seita.2G022000
- Seita.2G201100
- Seita.2G320700
- Seita.2G413800
- Seita.3G109800
- Seita.3G184000
- Seita.3G216600
- Seita.4G006800
- Seita.4G116800
- Seita.4G131700
- Seita.4G200900
- Seita.4G207400
- Seita.5G100000
- Seita.5G160500
- Seita.5G174200
- Seita.5G375700
- Seita.6G143900
- Seita.6G226900
- Seita.7G127500
- Seita.7G143700
- Seita.7G154500
- Seita.7G207800
- Seita.7G229400
- Seita.7G280100
- Seita.9G007800
- Seita.9G094300
- Seita.9G239600
- Seita.9G314100
- Seita.9G339700
- Seita.9G351300
- Seita.9G360200
- Seita.9G463000
- Seita.9G537700
- Seita.9G539900
- Seita.9G543600
- Seita.9G552700

Protein homeostasis > ubiquitin-proteasome system > 26S proteasome (57):
- Seita.1G042600
- Seita.1G046000
- Seita.1G060900
- Seita.1G089700
- Seita.1G096200
- Seita.1G146700
- Seita.1G221200
- Seita.1G245700
- Seita.1G343700
- Seita.1G355700
- Seita.2G266000
- Seita.2G272500
- Seita.2G289700
- Seita.2G292200
- Seita.2G345600
- Seita.2G442000
- Seita.3G026200
- Seita.3G109500
- Seita.3G119900
- Seita.3G174300
- Seita.3G240100
- Seita.3G382800
- Seita.4G028500
- Seita.4G042600
- Seita.4G056700
- Seita.4G059300
- Seita.4G070600
- Seita.4G202500
- Seita.4G220800
- Seita.4G225000
- Seita.5G049400
- Seita.5G134700
- Seita.5G354800
- Seita.5G412800
- Seita.6G022000
- Seita.6G025200
- Seita.6G221500
- Seita.6G239500
- Seita.6G240800
- Seita.6G248200
- Seita.7G111100
- Seita.7G143500
- Seita.7G152200
- Seita.7G221400
- Seita.7G231100
- Seita.7G233000
- Seita.8G194300
- Seita.9G009000
- Seita.9G066900
- Seita.9G129900
- Seita.9G159400
- Seita.9G289600
- Seita.9G306800
- Seita.9G381100
- Seita.9G436500
- Seita.9G472500
- Seita.9G518400

Identifier: 19.2
Parent bin: Protein homeostasis
Child terms with annotated genes: Protein homeostasis > ubiquitin-proteasome system > N-degron pathways (34); Protein homeostasis > ubiquitin-proteasome system > ubiquitin-fold protein conjugation (466); Protein homeostasis > ubiquitin-proteasome system > ubiquitin-fold protein deconjugation (68); Protein homeostasis > ubiquitin-proteasome system > membrane-associated protein degradation (40); Protein homeostasis > ubiquitin-proteasome system > 26S proteasome (57)
